A KEGG organism pathway
Organism: Pseudomonas fakonensis (Prokaryotes > Bacteria > other Gammaproteobacteria > Pseudomonas)
Derived from the reference map by orthology, which does not show that the pathway is active here.

Reaction sequence 1
(1) L-Serine <=> O-Acetyl-L-serine. L-Serine + Acetyl-CoA <=> O-Acetyl-L-serine + CoA (R00586, EC 2.3.1.30). Catalysed by serine O-acetyltransferase: cysE (KSS94_22345), KSS94_25860, KSS94_13595.
(2) O-Acetyl-L-serine + Hydrogen sulfide => L-Cysteine. O-Acetyl-L-serine + Hydrogen sulfide <=> L-Cysteine + Acetate (R00897, EC 2.5.1.47). Catalysed by cysteine synthase: cysK (KSS94_20065).

Reaction sequence 2 (genes listed for only part of it)
(1) L-Aspartate => 4-Phospho-L-aspartate. ATP + L-Aspartate <=> ADP + 4-Phospho-L-aspartate (R00480, EC 2.7.2.4). Catalysed by aspartate kinase: KSS94_19490.
(2) 4-Phospho-L-aspartate => L-Aspartate 4-semialdehyde. L-Aspartate 4-semialdehyde + Orthophosphate + NADP+ <=> 4-Phospho-L-aspartate + NADPH + H+ (R02291, EC 1.2.1.11). Catalysed by aspartate-semialdehyde dehydrogenase: asd (KSS94_07965).
(3) L-Aspartate 4-semialdehyde <=> L-Homoserine. L-Homoserine + NAD+ <=> L-Aspartate 4-semialdehyde + NADH + H+ (R01773, EC 1.1.1.3). Catalysed by homoserine dehydrogenase: KSS94_21315. Alternatively: L-Homoserine + NADP+ <=> L-Aspartate 4-semialdehyde + NADPH + H+ (R01775, EC 1.1.1.3). Catalysed by homoserine dehydrogenase: KSS94_21315.
(4) L-Homoserine <=> O-Succinyl-L-homoserine. Succinyl-CoA + L-Homoserine <=> CoA + O-Succinyl-L-homoserine (R01777, EC 2.3.1.46). Catalysed by homoserine O-acetyltransferase/O-succinyltransferase: KSS94_25425.
(5) O-Succinyl-L-homoserine => L-Cystathionine. Reaction R03260. No gene is listed for this step.
(6) From the product of step 3: L-Homoserine => O-Phospho-L-homoserine. Reaction R01771. No gene is listed for this step.
(7) O-Phospho-L-homoserine => L-Cystathionine. Reaction R13363. No gene is listed for this step.
(8) L-Cystathionine => L-Homocysteine. Reaction R01286. No gene is listed for this step.
(9) L-Homocysteine => L-Methionine. 5-Methyltetrahydrofolate + L-Homocysteine <=> Tetrahydrofolate + L-Methionine (R00946, EC 2.1.1.13). Catalysed by 5-methyltetrahydrofolate--homocysteine methyltransferase: metH (KSS94_15795). Alternatively: 5-Methyltetrahydropteroyltri-L-glutamate + L-Homocysteine <=> Tetrahydropteroyltri-L-glutamate + L-Methionine (R04405, EC 2.1.1.14). Catalysed by 5-methyltetrahydropteroyltriglutamate--homocysteine methyltransferase: KSS94_04225, KSS94_10465.

Reaction sequence 3 (genes listed for only part of it)
(1) L-Methionine => S-Adenosyl-L-methionine. Orthophosphate + Diphosphate + S-Adenosyl-L-methionine <=> ATP + L-Methionine + H2O (R00177, EC 2.5.1.6). Catalysed by S-adenosylmethionine synthetase: metK (KSS94_24695).
(2) S-Adenosyl-L-methionine => S-Adenosyl-L-homocysteine. S-Adenosyl-L-methionine + DNA cytosine <=> S-Adenosyl-L-homocysteine + 5-Methylcytosine in DNA (R04858, EC 2.1.1.37). Catalysed by DNA (cytosine-5)-methyltransferase 1: KSS94_08710.
(3) S-Adenosyl-L-homocysteine => L-Homocysteine. S-Adenosyl-L-homocysteine + H2O <=> Adenosine + L-Homocysteine (R00192, EC 3.13.2.1). Catalysed by adenosylhomocysteinase: ahcY (KSS94_24740).
(4) L-Serine + L-Homocysteine => L-Cystathionine. Reaction R01290. No gene is listed for this step.

Further reactions
5'-Methylthioadenosine => S-Methyl-5-thio-D-ribose 1-phosphate. 5'-Methylthioadenosine + Orthophosphate <=> Adenine + S-Methyl-5-thio-D-ribose 1-phosphate (R01402, EC 2.4.2.28). Catalysed by purine-nucleoside/S-methyl-5'-thioadenosine phosphorylase / adenosine deaminase: pgeF (KSS94_04100).
S-Methyl-5-thio-D-ribose 1-phosphate <=> S-Methyl-5-thio-D-ribulose 1-phosphate (R04420, EC 5.3.1.23). Catalysed by methylthioribose-1-phosphate isomerase: mtnA (KSS94_07075).
1,2-Dihydroxy-5-(methylthio)pent-1-en-3-one => 4-Methylthio-2-oxobutanoic acid. 1,2-Dihydroxy-5-(methylthio)pent-1-en-3-one + Oxygen <=> 4-Methylthio-2-oxobutanoic acid + Formate (R07364, EC 1.13.11.54). Catalysed by 1,2-dihydroxy-3-keto-5-methylthiopentene dioxygenase: KSS94_07310.
4-Methylthio-2-oxobutanoic acid => L-Methionine. 4-Methylthio-2-oxobutanoic acid + L-Glutamate <=> L-Methionine + 2-Oxoglutarate (R07396, EC 2.6.1.57). Catalysed by aromatic-amino-acid transaminase: KSS94_07855, KSS94_14745.
L-Cystathionine <=> L-Cysteine. L-Cystathionine + H2O <=> L-Cysteine + Ammonia + 2-Oxobutanoate (R01001, EC 4.4.1.1). Catalysed by cystathionine gamma-lyase: KSS94_20235.
L-Methionine => Methanethiol. L-Methionine + H2O <=> Methanethiol + Ammonia + 2-Oxobutanoate (R00654, EC 4.4.1.11). Catalysed by methionine-gamma-lyase: KSS94_04745.
5'-Methylthioadenosine => 5'-S-Methyl-5'-thioinosine. 5'-Methylthioadenosine + H2O <=> 5'-S-Methyl-5'-thioinosine + Ammonia (R09660, EC 3.5.4.31). Catalysed by 5-methylthioadenosine/S-adenosylhomocysteine deaminase: KSS94_07070, KSS94_12475.
1,2-Dihydroxy-5-(methylthio)pent-1-en-3-one => 3-(Methylthio)propanoate. 1,2-Dihydroxy-5-(methylthio)pent-1-en-3-one + Oxygen <=> 3-(Methylthio)propanoate + Formate + CO (R07363, EC 1.13.11.53). Catalysed by 1,2-dihydroxy-3-keto-5-methylthiopentene dioxygenase: KSS94_07310.
S-Inosyl-L-homocysteine => S-Adenosyl-L-homocysteine. S-Adenosyl-L-homocysteine + H2O <=> S-Inosyl-L-homocysteine + Ammonia (R00193, EC 3.5.4.28). Catalysed by 5-methylthioadenosine/S-adenosylhomocysteine deaminase: KSS94_07070, KSS94_12475.
L-Homoserine => O-Acetyl-L-homoserine. Acetyl-CoA + L-Homoserine <=> CoA + O-Acetyl-L-homoserine (R01776, EC 2.3.1.31). Catalysed by homoserine O-acetyltransferase/O-succinyltransferase: KSS94_25425.
2-Oxobutanoate <=> (S)-2-Aminobutanoate. (S)-2-Aminobutanoate + 2-Oxoglutarate <=> 2-Oxobutanoate + L-Glutamate (R10991, EC 2.6.1.42). Catalysed by branched-chain amino acid aminotransferase: KSS94_15970.
(S)-2-Aminobutanoate => gamma-L-Glutamyl-L-2-aminobutyrate. ATP + L-Glutamate + (S)-2-Aminobutanoate <=> ADP + Orthophosphate + gamma-L-Glutamyl-L-2-aminobutyrate (R10993, EC 6.3.2.2). Catalysed by glutamate---cysteine ligase: gshA (KSS94_25780).
gamma-L-Glutamyl-L-2-aminobutyrate => Ophthalmate. ATP + gamma-L-Glutamyl-L-2-aminobutyrate + Glycine <=> ADP + Orthophosphate + Ophthalmate (R10994, EC 6.3.2.3). Catalysed by glutathione synthase: gshB (KSS94_24825).
O-Succinyl-L-homoserine => L-Homocysteine. O-Succinyl-L-homoserine + Hydrogen sulfide <=> L-Homocysteine + Succinate (R01288, EC 2.5.1.-). Catalysed by O-succinylhomoserine sulfhydrylase: KSS94_08025.
L-Cysteine <=> Pyruvate. L-Cysteine + H2O <=> Hydrogen sulfide + Pyruvate + Ammonia (R00782, EC 4.4.1.1). Catalysed by cystathionine gamma-lyase: KSS94_20235.
3-Sulfino-L-alanine => 3-Sulfinylpyruvate. 3-Sulfino-L-alanine + 2-Oxoglutarate <=> 3-Sulfinylpyruvate + L-Glutamate (R02619, EC 2.6.1.1). Catalysed by aspartate aminotransferase: KSS94_12365.
Mercaptopyruvate => Pyruvate. Mercaptopyruvate + Thioredoxin <=> Hydrogen sulfide + Pyruvate + Thioredoxin disulfide (R03105, EC 2.8.1.2). Catalysed by thiosulfate/3-mercaptopyruvate sulfurtransferase: KSS94_24345, KSS94_25540.
L-Cysteine <=> Mercaptopyruvate. L-Cysteine + 2-Oxoglutarate <=> Mercaptopyruvate + Glutamate (R00896, EC 2.6.1.1). Catalysed by aspartate aminotransferase: KSS94_12365.
L-Cysteate <=> 3-Sulfopyruvate. L-Cysteate + 2-Oxoglutarate <=> 3-Sulfopyruvate + L-Glutamate (R02433, EC 2.6.1.1). Catalysed by aspartate aminotransferase: KSS94_12365.
L-Cysteate => HSO3- + Pyruvate. L-Cysteate + H2O <=> Pyruvate + HSO3- + Ammonia (R07634, EC 4.4.1.25). Catalysed by L-cysteate sulfo-lyase: KSS94_12650.
L-Cystine => Thiocysteine. L-Cystine + H2O <=> Pyruvate + Ammonia + Thiocysteine (R02408, EC 4.4.1.1). Catalysed by cystathionine gamma-lyase: KSS94_20235.
L-Serine => Dehydroalanine. L-Serine <=> Dehydroalanine + H2O (R00590, EC 4.3.1.17). Catalysed by L-serine dehydratase: KSS94_01700, KSS94_13640, KSS94_21780; L-serine/L-threonine ammonia-lyase: KSS94_16655.
O-Phospho-L-serine <=> 3-Phosphonooxypyruvate. O-Phospho-L-serine + 2-Oxoglutarate <=> 3-Phosphonooxypyruvate + L-Glutamate (R04173, EC 2.6.1.52). Catalysed by phosphoserine aminotransferase: serC (KSS94_07085).
3-Phosphonooxypyruvate <=> 3-Phospho-D-glycerate. 3-Phospho-D-glycerate + NAD+ <=> 3-Phosphonooxypyruvate + NADH + H+ (R01513, EC 1.1.1.95). Catalysed by D-3-phosphoglycerate dehydrogenase / 2-oxoglutarate reductase: serA (KSS94_01190), KSS94_10220.
O-Phospho-L-serine => L-Cysteine. O-Phospho-L-serine + Hydrogen sulfide <=> L-Cysteine + Orthophosphate (R07274, EC 2.5.1.47). Catalysed by cysteine synthase: cysK.
1-Aminocyclopropane-1-carboxylate => 2-Oxobutanoate. 1-Aminocyclopropane-1-carboxylate + H2O <=> 2-Oxobutanoate + Ammonia (R00997, EC 3.5.99.7). Catalysed by 1-aminocyclopropane-1-carboxylate deaminase: KSS94_08090.
O-Acetyl-L-serine => S-Sulfo-L-cysteine. O-Acetyl-L-serine + Thiosulfate <=> S-Sulfo-L-cysteine + Acetate (R03132, EC 2.5.1.144). Catalysed by S-sulfo-L-cysteine synthase (O-acetyl-L-serine-dependent): cysM (KSS94_06430).
L-Methionine S-oxide => L-Methionine. L-Methionine + Thioredoxin disulfide + H2O <=> L-Methionine S-oxide + Thioredoxin (R02025, EC 1.8.4.14). Catalysed by L-methionine (R)-S-oxide reductase: KSS94_07560.
D-Cysteate + H2O <=> Pyruvate + HSO3- + Ammonia (R13759). Catalysed by L-cysteate sulfo-lyase: KSS94_12650.

Name of this pathway: Cysteine and methionine metabolism - Pseudomonas fakonensis
KEGG pathway pfak00270
Class: Metabolism > Amino acid metabolism

Modules complete in this genome
Cysteine biosynthesis, serine => cysteine (M00021)
